Pathway: Limonene and pinene degradation - Rhizobium sp. Kim5
KEGG pathway rhk00903
Organism: Rhizobium sp. Kim5 (Prokaryotes > Bacteria > Alphaproteobacteria > Rhizobium)
Genes are placed on KEGG's reference pathway by orthology. The organism may not use every step.
Class: Metabolism > Metabolism of terpenoids and polyketides

## Reactions
(3S,6R)-6-Isopropenyl-3-methyl-2-oxo-oxepanone => (5R)-6-Hydroxy-5-isopropenyl-2-methylhexanoate. (3S,6R)-6-Isopropenyl-3-methyl-2-oxo-oxepanone + H2O <=> (5R)-6-Hydroxy-5-isopropenyl-2-methylhexanoate (R06391, EC 3.1.1.83). Catalysed by epsilon-lactone hydrolase: Kim5_CH01851.
(4R,7R)-4-Isopropenyl-7-methyl-2-oxo-oxepanone => (3R)-6-Hydroxy-3-isopropenyl-heptanoate. (4R,7R)-4-Isopropenyl-7-methyl-2-oxo-oxepanone + H2O <=> (3R)-6-Hydroxy-3-isopropenyl-heptanoate (R06390, EC 3.1.1.83). Catalysed by epsilon-lactone hydrolase: Kim5_CH01851.
Perillyl aldehyde => Perillic acid. Perillyl aldehyde + H2O + NAD+ <=> Perillic acid + NADH + H+ (R06366, EC 1.2.1.3). Catalysed by aldehyde dehydrogenase (NAD+): Kim5_PC00331, Kim5_PC00537.
(3S,6S)-6-Isopropenyl-3-methyl-2-oxo-oxepanone => (5S)-6-Hydroxy-5-isopropenyl-2-methylhexanoate. (3S,6S)-6-Isopropenyl-3-methyl-2-oxo-oxepanone + H2O <=> (5S)-6-Hydroxy-5-isopropenyl-2-methylhexanoate (R06393, EC 3.1.1.83). Catalysed by epsilon-lactone hydrolase: Kim5_CH01851.
(4S,7R)-4-Isopropenyl-7-methyl-2-oxo-oxepanone => (3S)-6-Hydroxy-3-isopropenyl-heptanoate. (4S,7R)-4-Isopropenyl-7-methyl-2-oxo-oxepanone + H2O <=> (3S)-6-Hydroxy-3-isopropenyl-heptanoate (R06392, EC 3.1.1.83). Catalysed by epsilon-lactone hydrolase: Kim5_CH01851.
